# Propanoate metabolism - Tuwongella immobilis
KEGG pathway tim00640
Organism: Tuwongella immobilis (Prokaryotes > Bacteria > Planctomycetota > Tuwongella)
Projected from a reference pathway through KEGG orthologs, so not all of it need apply to this organism.
Only part of this genome's gene assignments is listed here.
Class: Metabolism > Carbohydrate metabolism

Reactions:
- Propenoyl-CoA <=> 3-Hydroxypropionyl-CoA. 3-Hydroxypropionyl-CoA <=> Propenoyl-CoA + H2O (R03045, EC 4.2.1.17). Catalysed by 3-hydroxyacyl-CoA dehydrogenase / enoyl-CoA hydratase / 3-hydroxybutyryl-CoA epimerase: GMBLW1_11530.
- Propanoyl-CoA <=> Propionyladenylate. Propionyladenylate + CoA <=> AMP + Propanoyl-CoA (R00926, EC 6.2.1.1). Catalysed by acetyl-CoA synthetase: GMBLW1_39510.
- Propionyladenylate <=> Propanoate. ATP + Propanoate <=> Diphosphate + Propionyladenylate (R01354, EC 6.2.1.1). Catalysed by acetyl-CoA synthetase: GMBLW1_39510.
- Enzyme N6-(S-propyldihydrolipoyl)lysine => Enzyme N6-(dihydrolipoyl)lysine + Propanoyl-CoA. Propanoyl-CoA + Enzyme N6-(dihydrolipoyl)lysine <=> CoA + Enzyme N6-(S-propyldihydrolipoyl)lysine (R10998, EC 2.3.1.168). Catalysed by 2-oxoisovalerate dehydrogenase E2 component (dihydrolipoyl transacylase): GMBLW1_18390.
- Enzyme N6-(dihydrolipoyl)lysine => Enzyme N6-(lipoyl)lysine. Enzyme N6-(dihydrolipoyl)lysine + NAD+ <=> Enzyme N6-(lipoyl)lysine + NADH + H+ (R07618, EC 1.8.1.4). Catalysed by dihydrolipoyl dehydrogenase: GMBLW1_06560, GMBLW1_45090.
- beta-Alanine <=> 3-Oxopropanoate. beta-Alanine + 2-Oxoglutarate <=> 3-Oxopropanoate + L-Glutamate (R00908, EC 2.6.1.19). Catalysed by 4-aminobutyrate aminotransferase / (S)-3-amino-2-methylpropionate transaminase / 5-aminovalerate transaminase: GMBLW1_08420.
- Acetyl-CoA => Malonyl-CoA. ATP + Acetyl-CoA + HCO3- <=> ADP + Orthophosphate + Malonyl-CoA (R00742, EC 6.4.1.2). Catalysed by acetyl-CoA carboxylase, biotin carboxylase subunit: GMBLW1_42460; acetyl-CoA carboxylase carboxyl transferase subunit alpha: GMBLW1_08470.
- Succinate <=> Succinyl-CoA. ATP + Succinate + CoA <=> ADP + Orthophosphate + Succinyl-CoA (R00405, EC 6.2.1.5). Catalysed by succinyl-CoA synthetase alpha subunit: GMBLW1_43850.
